Organism: Methanocella paludicola SANAE. Proteins placed by automatic annotation (unreviewed entries).

Sub-pathway: AMP from IMP
Step 1 of 2: adenylosuccinate synthase (EC 6.3.4.4). Genes: purA (MCP_0279, D1YV79)
  IMP + L-aspartate + GTP = N(6)-(1,2-dicarboxyethyl)-AMP + GDP + phosphate + 2 H(+) [RHEA:15753]
Step 2 of 2: adenylosuccinate lyase (EC 4.3.2.2). Genes: purB (MCP_2428, D1Z1C8)
  (2S)-2-[5-amino-1-(5-phospho-beta-D-ribosyl)imidazole-4-carboxamido]succinate = 5-amino-1-(5-phospho-beta-D-ribosyl)imidazole-4-carboxamide + fumarate [RHEA:23920]
  N(6)-(1,2-dicarboxyethyl)-AMP = fumarate + AMP [RHEA:16853]

Pathway: AMP biosynthesis via de novo pathway (purine metabolism) in Methanocella paludicola SANAE.
